Sulfur metabolism in Micrococcus luteus 1058 MLUT
Subsystem of AGORA2 Micrococcus luteus 1058 MLUT, a genome-scale metabolic model of Micrococcus luteus 1058 MLUT, version 2.01. It holds 5 reactions and 5 genes.
Reactions are grouped by the subsystem they have in other AGORA2 strains.

1. Sulfite reductase (ferredoxin) (FXXRDO), EC 1.8.7.1
   3 Oxidized ferredoxin + 3 H2O + Hydrogen sulfide <-> 3 Reduced ferredoxin + 2 H+ + Sulfite  (cytoplasm)
   Genes: Micrococcus_luteus_1058_MLUT__.RAST.CDS.387
   MetaNetX MNXR84814

2. AMP,sulfite:(FAD) oxidoreductase (AMPSO3OX), EC 1.8.99.2
   AMP + FAD + 2 H+ + Sulfite <-> 5-adenylyl sulfate(2-) + FADH2  (cytoplasm)
   MetaNetX MNXR85785

3. Sulfate adenyltransferase (SADT2), EC 2.7.7.4
   ATP + GTP + H2O + sulfate -> 5-adenylyl sulfate(2-) + GDP + phosphate + Diphosphate  (cytoplasm)
   Genes: Micrococcus_luteus_1058_MLUT__.RAST.CDS.390 and Micrococcus_luteus_1058_MLUT__.RAST.CDS.389
   MetaNetX MNXR69878

4. AMP,sulfite:thioredoxin-disulfide oxidoreductase(adenosine-5-phosphosulfate-forming) (PAAMOR), EC 1.8.4.10
   H2O + Phosphoadenosine phosphosulfate + Reduced thioredoxin -> AMP + 2 H+ + phosphate + Sulfite + Oxidized thioredoxin  (cytoplasm)
   Genes: Micrococcus_luteus_1058_MLUT__.RAST.CDS.388 and Micrococcus_luteus_1058_MLUT__.RAST.CDS.388
   MetaNetX MNXR81713

5. Thioredoxin reductase (EC 1.8.1.9) (TRDRr)
   H+ + NADPH + Oxidized thioredoxin <-> NADP+ + Reduced thioredoxin  (cytoplasm)
   Genes: Micrococcus_luteus_1058_MLUT__.RAST.CDS.2137
   MetaNetX MNXR84310